Organism: Setaria italica
Source: MapMan bin assignment (PLAZA 5.0)

Precursor polypeptide (3):
Seita.2G029100, Seita.5G243900, Seita.5G244200

MapMan bin: Phytohormone action > signalling peptides > NCRP (non-cysteine-rich-peptide) category > IMA/FEP-peptide activity
Identifier: 11.10.1.11
Parent bin: Phytohormone action > signalling peptides > NCRP (non-cysteine-rich-peptide) category
Child terms with annotated genes: Phytohormone action > signalling peptides > NCRP (non-cysteine-rich-peptide) category > IMA/FEP-peptide activity > IMA/FEP precursor polypeptide (3)
